Glycine, serine and threonine metabolism - Niallia tiangongensis
KEGG pathway ntgc00260
Organism: Niallia tiangongensis (Prokaryotes > Bacteria > Bacilli > Niallia)
Genes are placed on KEGG's reference pathway by orthology. The organism may not use every step.
Class: Metabolism > Amino acid metabolism

[Threonine biosynthesis, aspartate => homoserine => threonine (module M00018, complete in this genome)]
1. L-Aspartate => 4-Phospho-L-aspartate. ATP + L-Aspartate <=> ADP + 4-Phospho-L-aspartate (R00480, EC 2.7.2.4). Catalysed by aspartate kinase: AB3U99_03305, dapG (AB3U99_10165), AB3U99_16875.
2. 4-Phospho-L-aspartate => L-Aspartate 4-semialdehyde. L-Aspartate 4-semialdehyde + Orthophosphate + NADP+ <=> 4-Phospho-L-aspartate + NADPH + H+ (R02291, EC 1.2.1.11). Catalysed by aspartate-semialdehyde dehydrogenase: AB3U99_10160.
3. L-Aspartate 4-semialdehyde <=> L-Homoserine. L-Homoserine + NAD+ <=> L-Aspartate 4-semialdehyde + NADH + H+ (R01773, EC 1.1.1.3). Catalysed by homoserine dehydrogenase: AB3U99_18290, AB3U99_22340. Alternatively: L-Homoserine + NADP+ <=> L-Aspartate 4-semialdehyde + NADPH + H+ (R01775, EC 1.1.1.3). Catalysed by homoserine dehydrogenase: AB3U99_18290, AB3U99_22340.
4. L-Homoserine => O-Phospho-L-homoserine. ATP + L-Homoserine <=> ADP + O-Phospho-L-homoserine (R01771, EC 2.7.1.39). Catalysed by homoserine kinase: thrB (AB3U99_18280).
5. O-Phospho-L-homoserine => L-Threonine. O-Phospho-L-homoserine + H2O <=> L-Threonine + Orthophosphate (R01466, EC 4.2.3.1). Catalysed by threonine synthase: thrC (AB3U99_18285).

[Serine biosynthesis, glycerate-3P => serine (module M00020, complete in this genome)]
1. 3-Phospho-D-glycerate <=> 3-Phosphonooxypyruvate. 3-Phospho-D-glycerate + NAD+ <=> 3-Phosphonooxypyruvate + NADH + H+ (R01513, EC 1.1.1.95). Catalysed by D-3-phosphoglycerate dehydrogenase / 2-oxoglutarate reductase: AB3U99_05270, AB3U99_08380.
2. 3-Phosphonooxypyruvate <=> O-Phospho-L-serine. O-Phospho-L-serine + 2-Oxoglutarate <=> 3-Phosphonooxypyruvate + L-Glutamate (R04173, EC 2.6.1.52). Catalysed by phosphoserine aminotransferase: serC (AB3U99_06110).
3. O-Phospho-L-serine => L-Serine. O-Phospho-L-serine + H2O <=> L-Serine + Orthophosphate (R00582, EC 3.1.3.3). Catalysed by phosphoserine phosphatase: AB3U99_13085.

[Glycine cleavage system (module M00621, complete in this genome)]
1. Glycine + Lipoylprotein <=> [Protein]-S8-aminomethyldihydrolipoyllysine + CO2 (R03425, EC 1.4.4.2). Catalysed by glycine cleavage system P protein (glycine dehydrogenase) subunit 1: gcvPA (AB3U99_15500); glycine cleavage system P protein (glycine dehydrogenase) subunit 2: gcvPB (AB3U99_15495).
2. [Protein]-S8-aminomethyldihydrolipoyllysine + Tetrahydrofolate <=> Dihydrolipoylprotein + 5,10-Methylenetetrahydrofolate + Ammonia (R04125, EC 2.1.2.10). Catalysed by glycine cleavage system T protein (aminomethyltransferase): gcvT (AB3U99_15505).
3. Dihydrolipoylprotein => Lipoylprotein. Dihydrolipoylprotein + NAD+ <=> Lipoylprotein + NADH + H+ (R03815, EC 1.8.1.4). Catalysed by dihydrolipoyl dehydrogenase: lpdA (AB3U99_09100), lpdA (AB3U99_15285).
4. From the substrate of step 2: Glycine + Tetrahydrofolate => Ammonia + 5,10-Methylenetetrahydrofolate. Glycine + Tetrahydrofolate + NAD+ <=> 5,10-Methylenetetrahydrofolate + Ammonia + CO2 + NADH + H+ (R01221, EC 1.4.1.27). Catalysed by glycine cleavage system P protein (glycine dehydrogenase) subunit 1: gcvPA; glycine cleavage system P protein (glycine dehydrogenase) subunit 2: gcvPB; dihydrolipoyl dehydrogenase: lpdA; glycine cleavage system T protein (aminomethyltransferase): gcvT; glycine cleavage system H protein: gcvH (AB3U99_18545).

[Betaine degradation, bacteria, betaine => pyruvate (module M00975, partly present)]
1. Betaine => N,N-Dimethylglycine. Reaction R13016. No gene is listed for this step.
2. N,N-Dimethylglycine => Sarcosine. Reaction R01564 or R01565 or R13028. No gene is listed for this step.
3. Sarcosine => Glycine. Sarcosine + H2O + Oxygen <=> Glycine + Formaldehyde + Hydrogen peroxide (R00610, EC 1.5.3.1). Catalysed by sarcosine oxidase: solA (AB3U99_05130).
4. Glycine <=> L-Serine. 5,10-Methylenetetrahydrofolate + Glycine + H2O <=> Tetrahydrofolate + L-Serine (R00945, EC 2.1.2.1). Catalysed by glycine hydroxymethyltransferase: glyA (AB3U99_22555).
5. L-Serine => Pyruvate. L-Serine <=> Pyruvate + Ammonia (R00220, EC 4.3.1.17, 4.3.1.19). Catalysed by L-serine dehydratase: sdaAB (AB3U99_09645), sdaAA (AB3U99_09650); threonine dehydratase: ilvA (AB3U99_13985), eutB (AB3U99_20400).

[Further reactions]
* Ectoine => N(alpha)-Acetyl-L-2,4-diaminobutyrate. Ectoine + H2O <=> N(alpha)-Acetyl-L-2,4-diaminobutyrate (R09800, EC 3.5.4.44). Catalysed by ectoine hydrolase: AB3U99_20395.
* L-Cystathionine <=> L-Cysteine. L-Cystathionine + H2O <=> L-Cysteine + Ammonia + 2-Oxobutanoate (R01001, EC 4.4.1.1). Catalysed by cystathionine gamma-lyase / homocysteine desulfhydrase: AB3U99_16130.
* L-2,4-Diaminobutanoate => 1,3-Diaminopropane. L-2,4-Diaminobutanoate <=> 1,3-Diaminopropane + CO2 (R07650, EC 4.1.1.86). Catalysed by L-2,4-diaminobutyrate decarboxylase: AB3U99_02510.
* 5-Hydroxyectoine <=> (2S,3S)-2-Acetamido-3-hydroxy-4-aminobutyrate. 5-Hydroxyectoine + H2O <=> (2S,3S)-2-Acetamido-3-hydroxy-4-aminobutyrate (R13638, EC 3.5.4.44). Catalysed by ectoine hydrolase: AB3U99_20395.
* L-Threonine <=> Glycine. L-Threonine <=> Glycine + Acetaldehyde (R00751, EC 4.1.2.48). Catalysed by threonine aldolase: AB3U99_07225.
* Glycine <=> L-Allothreonine. L-Allothreonine <=> Glycine + Acetaldehyde (R06171, EC 4.1.2.48). Catalysed by threonine aldolase: AB3U99_07225.
* L-Threonine => 2-Oxobutanoate. L-Threonine <=> 2-Oxobutanoate + Ammonia (R00996, EC 4.3.1.19). Catalysed by threonine dehydratase: ilvA, eutB.
* L-Serine <=> D-Serine (R00589, EC 5.1.1.10). Catalysed by amino-acid racemase: AB3U99_03235.
* L-Serine => Phosphatidylserine. CDP-diacylglycerol + L-Serine <=> CMP + Phosphatidylserine (R01800, EC 2.7.8.8). Catalysed by CDP-diacylglycerol---serine O-phosphatidyltransferase: pssA (AB3U99_16075).
* L-Serine => L-Tryptophan. L-Serine + Indoleglycerol phosphate <=> L-Tryptophan + D-Glyceraldehyde 3-phosphate + H2O (R02722, EC 4.2.1.20). Catalysed by tryptophan synthase alpha chain: trpA (AB3U99_13180); tryptophan synthase beta chain: trpB (AB3U99_13185).
* D-Glycerate => 2-Phospho-D-glycerate. D-Glycerate + ATP <=> 2-Phospho-D-glycerate + ADP (R08572, EC 2.7.1.165). Catalysed by glycerate 2-kinase: AB3U99_01735, AB3U99_09490, AB3U99_20820.
* 2-Phospho-D-glycerate <=> 3-Phospho-D-glycerate (R01518, EC 5.4.2.11, 5.4.2.12). Catalysed by 2,3-bisphosphoglycerate-dependent phosphoglycerate mutase: AB3U99_06355, gpmA (AB3U99_10225), AB3U99_13575; 2,3-bisphosphoglycerate-independent phosphoglycerate mutase: gpmI (AB3U99_19150).

[Modules complete in this genome]
* Serine biosynthesis, glycerate-3P => serine (M00020)
* Threonine biosynthesis, aspartate => homoserine => threonine (M00018)
* Glycine cleavage system (M00621)
